One subsystem of 243061.5 (emmamglass/ProbioticsAndWomensHealth), a genome-scale metabolic model of Mycobacterium sherrisii: 17 reactions and 17 genes.
The model file names no subsystems; reactions are grouped by the subsystem or pathway that their identifiers have in BiGG, VMH, KEGG or MetaCyc, so a group may be only a fragment of its pathway.
The model names genes by KEGG entries, such as mit:OCO_05450. These are probably homologs, not this organism's own genes.

reaction | equation | compartment | EC | gene rule | PMID
11-Deoxycortisol delta5-delat4-isomerase | Cortodoxone + NADH + H+ ⇌ 17alpha,21-Dihydroxypregnenolone + NAD | cytosol | 1.1.1.145, 5.3.3.1 | mit:OCO_05450 or mfj:MFLOJ_49700 or dit:C3V38_06125 or mfj:MFLOJ_41750 or msa:Mycsm_05758 | -
3Beta-Hydroxyandrost-5-En-17-One:Nad+ 3-Oxidoreductase/Delta5-Delta-4 Isomerase | DHA + NAD ⇌ Androstenedione + NADH + H+ | cytosol | 1.1.1.145, 5.3.3.1 | mit:OCO_05450 or mfj:MFLOJ_49700 or dit:C3V38_06125 or mfj:MFLOJ_41750 or msa:Mycsm_05758 | -
Testosterone delta5-delat4-isomerase | Testosterone + NADH + H+ ⇌ Androstenediol + NAD | cytosol | 1.1.1.145, 5.3.3.1 | mit:OCO_05450 or mfj:MFLOJ_49700 or dit:C3V38_06125 or mfj:MFLOJ_41750 or msa:Mycsm_05758 | -
16alpha-Hydroxyandrost-4-ene-3,17-dione delta5-delat4-isomerase | 4-Androsten-16alpha-ol-3,17-dione + NADH + H+ ⇌ 16alpha-Hydroxydehydroepiandrosterone + NAD | cytosol | 1.1.1.145, 5.3.3.1 | mit:OCO_05450 or mfj:MFLOJ_49700 or dit:C3V38_06125 or mfj:MFLOJ_41750 or msa:Mycsm_05758 | -
Pregnenolone:NAD+ 3-oxidoreductase | Pregnenolone + NAD ⇌ Progesterone + NADH + H+ | cytosol | 1.1.1.145, 5.3.3.1 | mit:OCO_05450 or mfj:MFLOJ_49700 or dit:C3V38_06125 or mfj:MFLOJ_41750 or msa:Mycsm_05758 | -
5alpha-pregnane-3,20-dione:NADP+ 5-oxidoreductase | 5alpha-Pregnane-3,20-dione + NADP ⇌ NADPH + H+ + Progesterone | cytosol | 1.3.1.22, 1.3.1.30 | lla:L176238 | -
Cortisol delta5-delat4-isomerase | Cortisol + NADH + H+ ⇌ 11beta,17alpha,21-Trihydroxypregnenolone + NAD | cytosol | 1.1.1.145, 5.3.3.1 | mit:OCO_05450 or mfj:MFLOJ_49700 or dit:C3V38_06125 or mfj:MFLOJ_41750 or msa:Mycsm_05758 | -
21-Hydroxypregnenolone:NAD+ 3-oxidoreductase | 21-Hydroxypregnenolone + NAD ⇌ DOC + NADH + H+ | cytosol | 1.1.1.145, 5.3.3.1 | mit:OCO_05450 or mfj:MFLOJ_49700 or dit:C3V38_06125 or mfj:MFLOJ_41750 or msa:Mycsm_05758 | -
5alpha-Dihydrodeoxycorticosterone:NADP+ 5-oxidoreductase | NADPH + H+ + DOC ⇌ Allopregnane-21-ol-3,20-dione + NADP | cytosol | 1.3.1.30 | lla:L176238 | -
17alpha-Hydroxypregnenolone:NAD+ 3-oxidoreductase | 17alpha-Hydroxypregnenolone + NAD ⇌ 17alpha-Hydroxyprogesterone + NADH + H+ | cytosol | 1.1.1.145, 5.3.3.1 | mit:OCO_05450 or mfj:MFLOJ_49700 or dit:C3V38_06125 or mfj:MFLOJ_41750 or msa:Mycsm_05758 | -
Cortol:NAD+ oxidoreductase | Cortol + NAD ⇌ Urocortisol + NADH + H+ | cytosol | 1.1.1.53 | aak:AA2016_6632 or mmal:CKJ54_23645 or plk:CIK06_11160 or pmad:BAY61_23405 or mfj:MFLOJ_31740 or mfj:MFLOJ_03720 or nsl:BOX37_14000 or rfs:C1I64_07390 | -
Cortolone:NAD+ oxidoreductase | Cortolone + NAD ⇌ Urocortisone + NADH + H+ | cytosol | 1.1.1.53 | aak:AA2016_6632 or mmal:CKJ54_23645 or plk:CIK06_11160 or pmad:BAY61_23405 or mfj:MFLOJ_31740 or mfj:MFLOJ_03720 or nsl:BOX37_14000 or rfs:C1I64_07390 | -
3Alpha,20Alpha,21-Trihydroxy-5Beta-Pregnane-11-One:Nad+ Oxidoreductase | 3alpha,20alpha,21-Trihydroxy-5beta-pregnane-11-one + NAD ⇌ 5beta-Pregnane-3alpha,21-diol-11,20-dione + NADH + H+ | cytosol | 1.1.1.53 | aak:AA2016_6632 or mmal:CKJ54_23645 or plk:CIK06_11160 or pmad:BAY61_23405 or mfj:MFLOJ_31740 or mfj:MFLOJ_03720 or nsl:BOX37_14000 or rfs:C1I64_07390 | -
Pregnanediol:NAD+ oxidoreductase | Diol + NAD ⇌ 3alpha-Hydroxy-5beta-pregnane-20-one + NADH + H+ | cytosol | 1.1.1.53 | aak:AA2016_6632 or mmal:CKJ54_23645 or plk:CIK06_11160 or pmad:BAY61_23405 or mfj:MFLOJ_31740 or mfj:MFLOJ_03720 or nsl:BOX37_14000 or rfs:C1I64_07390 | -
rxn03260 | 2-OH-Estradiol + S-Adenosyl-L-methionine ⇌ 2-Methoxyestradiol-17beta + S-Adenosyl-homocysteine + H+ | cytosol | 2.1.1.6 | mxe:MYXE_26640 | -
S-Adenosyl-L-Methionine:2-Hydroxyestrone O-Methyltransferase | 2-Hydroxyestrone + S-Adenosyl-L-methionine ⇌ 2-Methoxyestrone + S-Adenosyl-homocysteine + H+ | cytosol | 2.1.1.6 | mxe:MYXE_26640 | -
Estrone 3-sulfate sulfohydrolase | Estrone 3-sulfate + H2O → Estrone + Sulfate + H+ | cytosol | 3.1.6.1, 3.1.6.2 | vir:X953_15095 or bcv:Bcav_0569 | -

Genes: mit:OCO_05450, mfj:MFLOJ_49700, dit:C3V38_06125, mfj:MFLOJ_41750, msa:Mycsm_05758, aak:AA2016_6632, mmal:CKJ54_23645, plk:CIK06_11160, pmad:BAY61_23405, mfj:MFLOJ_31740, mfj:MFLOJ_03720, nsl:BOX37_14000, rfs:C1I64_07390, mxe:MYXE_26640, vir:X953_15095, bcv:Bcav_0569, lla:L176238

Subsystem: Steroid hormone biosynthesis